A KEGG organism pathway
Organism: Dipodomys spectabilis (banner-tailed kangaroo rat) (Eukaryotes > Animals > Mammals > Rodents)
Derived from the reference map by orthology, which does not show that the pathway is active here.

[Reaction sequence 1]
1) Acyl-CoA + Acetyl-CoA => 3-Oxoacyl-CoA. Acyl-CoA + Acetyl-CoA <=> CoA + 3-Oxoacyl-CoA (R00391, EC 2.3.1.16). Catalysed by acetyl-CoA acyltransferase 2: Acaa2 (122104322); acetyl-CoA acyltransferase: Hadhb (122122477).
2) 3-Oxoacyl-CoA <=> (3S)-3-Hydroxyacyl-CoA. (3S)-3-Hydroxyacyl-CoA + NAD+ <=> 3-Oxoacyl-CoA + NADH + H+ (R01778, EC 1.1.1.211, 1.1.1.35). Catalysed by 3-hydroxyacyl-CoA dehydrogenase: Hadh (122127158); enoyl-CoA hydratase / long-chain 3-hydroxyacyl-CoA dehydrogenase: Hadha (122122455).
3) (3S)-3-Hydroxyacyl-CoA <=> trans-2,3-Dehydroacyl-CoA. (3S)-3-Hydroxyacyl-CoA <=> trans-2,3-Dehydroacyl-CoA + H2O (R02685, EC 4.2.1.17). Catalysed by enoyl-CoA hydratase: Echs1 (122127831); enoyl-CoA hydratase / long-chain 3-hydroxyacyl-CoA dehydrogenase: Hadha.
4) trans-2,3-Dehydroacyl-CoA => Acyl-CoA. Acyl-CoA + NADP+ <=> trans-2,3-Dehydroacyl-CoA + NADPH + H+ (R07162, EC 1.3.1.38). Catalysed by mitochondrial enoyl-[acyl-carrier protein] reductase / trans-2-enoyl-CoA reductase: Mecr (122115208).
5) From the substrate of step 1: Butanoyl-CoA + Acetyl-CoA => 3-Oxohexanoyl-CoA. Acetyl-CoA + Butanoyl-CoA <=> CoA + 3-Oxohexanoyl-CoA (R01177, EC 2.3.1.16). Catalysed by acetyl-CoA acyltransferase 2: Acaa2; acetyl-CoA acyltransferase: Hadhb.
6) 3-Oxohexanoyl-CoA <=> (S)-Hydroxyhexanoyl-CoA. (S)-Hydroxyhexanoyl-CoA + NAD+ <=> 3-Oxohexanoyl-CoA + NADH + H+ (R04748, EC 1.1.1.211, 1.1.1.35). Catalysed by 3-hydroxyacyl-CoA dehydrogenase: Hadh; enoyl-CoA hydratase / long-chain 3-hydroxyacyl-CoA dehydrogenase: Hadha.
7) (S)-Hydroxyhexanoyl-CoA <=> trans-Hex-2-enoyl-CoA. (S)-Hydroxyhexanoyl-CoA <=> trans-Hex-2-enoyl-CoA + H2O (R04749, EC 4.2.1.17). Catalysed by enoyl-CoA hydratase: Echs1; enoyl-CoA hydratase / long-chain 3-hydroxyacyl-CoA dehydrogenase: Hadha.
8) trans-Hex-2-enoyl-CoA => Hexanoyl-CoA. trans-Hex-2-enoyl-CoA + NADPH + H+ <=> Hexanoyl-CoA + NADP+ (R06985, EC 1.3.1.38). Catalysed by mitochondrial enoyl-[acyl-carrier protein] reductase / trans-2-enoyl-CoA reductase: Mecr.
9) Hexanoyl-CoA + Acetyl-CoA => 3-Oxooctanoyl-CoA. Hexanoyl-CoA + Acetyl-CoA <=> CoA + 3-Oxooctanoyl-CoA (R04747, EC 2.3.1.16). Catalysed by acetyl-CoA acyltransferase 2: Acaa2; acetyl-CoA acyltransferase: Hadhb.
10) 3-Oxooctanoyl-CoA <=> (S)-3-Hydroxyoctanoyl-CoA. (S)-3-Hydroxyoctanoyl-CoA + NAD+ <=> 3-Oxooctanoyl-CoA + NADH + H+ (R04745, EC 1.1.1.211, 1.1.1.35). Catalysed by 3-hydroxyacyl-CoA dehydrogenase: Hadh; enoyl-CoA hydratase / long-chain 3-hydroxyacyl-CoA dehydrogenase: Hadha.
11) (S)-3-Hydroxyoctanoyl-CoA <=> trans-Oct-2-enoyl-CoA. (S)-3-Hydroxyoctanoyl-CoA <=> trans-Oct-2-enoyl-CoA + H2O (R04746, EC 4.2.1.17). Catalysed by enoyl-CoA hydratase: Echs1; enoyl-CoA hydratase / long-chain 3-hydroxyacyl-CoA dehydrogenase: Hadha.
12) trans-Oct-2-enoyl-CoA => Octanoyl-CoA. Octanoyl-CoA + NADP+ <=> trans-Oct-2-enoyl-CoA + NADPH + H+ (R03776, EC 1.3.1.38). Catalysed by mitochondrial enoyl-[acyl-carrier protein] reductase / trans-2-enoyl-CoA reductase: Mecr.
13) Octanoyl-CoA + Acetyl-CoA => 3-Oxodecanoyl-CoA. Octanoyl-CoA + Acetyl-CoA <=> CoA + 3-Oxodecanoyl-CoA (R03778, EC 2.3.1.16). Catalysed by acetyl-CoA acyltransferase 2: Acaa2; acetyl-CoA acyltransferase: Hadhb.
14) 3-Oxodecanoyl-CoA <=> (S)-Hydroxydecanoyl-CoA. (S)-Hydroxydecanoyl-CoA + NAD+ <=> 3-Oxodecanoyl-CoA + NADH + H+ (R04743, EC 1.1.1.211, 1.1.1.35). Catalysed by 3-hydroxyacyl-CoA dehydrogenase: Hadh; enoyl-CoA hydratase / long-chain 3-hydroxyacyl-CoA dehydrogenase: Hadha.
15) (S)-Hydroxydecanoyl-CoA <=> trans-Dec-2-enoyl-CoA. (S)-Hydroxydecanoyl-CoA <=> trans-Dec-2-enoyl-CoA + H2O (R04744, EC 4.2.1.17). Catalysed by enoyl-CoA hydratase: Echs1; enoyl-CoA hydratase / long-chain 3-hydroxyacyl-CoA dehydrogenase: Hadha.
16) trans-Dec-2-enoyl-CoA => Decanoyl-CoA. Decanoyl-CoA + NADP+ <=> trans-Dec-2-enoyl-CoA + NADPH + H+ (R04753, EC 1.3.1.38). Catalysed by mitochondrial enoyl-[acyl-carrier protein] reductase / trans-2-enoyl-CoA reductase: Mecr.
17) Decanoyl-CoA + Acetyl-CoA => 3-Oxododecanoyl-CoA. Decanoyl-CoA + Acetyl-CoA <=> CoA + 3-Oxododecanoyl-CoA (R04742, EC 2.3.1.16). Catalysed by acetyl-CoA acyltransferase 2: Acaa2; acetyl-CoA acyltransferase: Hadhb.
18) 3-Oxododecanoyl-CoA <=> (S)-3-Hydroxydodecanoyl-CoA. (S)-3-Hydroxydodecanoyl-CoA + NAD+ <=> 3-Oxododecanoyl-CoA + NADH + H+ (R04741, EC 1.1.1.211, 1.1.1.35). Catalysed by 3-hydroxyacyl-CoA dehydrogenase: Hadh; enoyl-CoA hydratase / long-chain 3-hydroxyacyl-CoA dehydrogenase: Hadha.
19) (S)-3-Hydroxydodecanoyl-CoA <=> 2-trans-Dodecenoyl-CoA. (S)-3-Hydroxydodecanoyl-CoA <=> 2-trans-Dodecenoyl-CoA + H2O (R04170, EC 4.2.1.17). Catalysed by enoyl-CoA hydratase: Echs1; enoyl-CoA hydratase / long-chain 3-hydroxyacyl-CoA dehydrogenase: Hadha.
20) 2-trans-Dodecenoyl-CoA => Lauroyl-CoA. Lauroyl-CoA + NADP+ <=> 2-trans-Dodecenoyl-CoA + NADPH + H+ (R03856, EC 1.3.1.38). Catalysed by mitochondrial enoyl-[acyl-carrier protein] reductase / trans-2-enoyl-CoA reductase: Mecr.
21) Lauroyl-CoA + Acetyl-CoA => 3-Oxotetradecanoyl-CoA. Lauroyl-CoA + Acetyl-CoA <=> CoA + 3-Oxotetradecanoyl-CoA (R03858, EC 2.3.1.16). Catalysed by acetyl-CoA acyltransferase 2: Acaa2; acetyl-CoA acyltransferase: Hadhb.
22) 3-Oxotetradecanoyl-CoA <=> (S)-3-Hydroxytetradecanoyl-CoA. (S)-3-Hydroxytetradecanoyl-CoA + NAD+ <=> 3-Oxotetradecanoyl-CoA + NADH (R04739, EC 1.1.1.211, 1.1.1.35). Catalysed by 3-hydroxyacyl-CoA dehydrogenase: Hadh; enoyl-CoA hydratase / long-chain 3-hydroxyacyl-CoA dehydrogenase: Hadha.
23) (S)-3-Hydroxytetradecanoyl-CoA <=> trans-Tetradec-2-enoyl-CoA. (S)-3-Hydroxytetradecanoyl-CoA <=> trans-Tetradec-2-enoyl-CoA + H2O (R04740, EC 4.2.1.17). Catalysed by enoyl-CoA hydratase: Echs1; enoyl-CoA hydratase / long-chain 3-hydroxyacyl-CoA dehydrogenase: Hadha.
24) trans-Tetradec-2-enoyl-CoA => Tetradecanoyl-CoA. Tetradecanoyl-CoA + NADP+ <=> trans-Tetradec-2-enoyl-CoA + NADPH + H+ (R03989, EC 1.3.1.38). Catalysed by mitochondrial enoyl-[acyl-carrier protein] reductase / trans-2-enoyl-CoA reductase: Mecr.
25) Tetradecanoyl-CoA + Acetyl-CoA => 3-Oxopalmitoyl-CoA. Tetradecanoyl-CoA + Acetyl-CoA <=> CoA + 3-Oxopalmitoyl-CoA (R03991, EC 2.3.1.16). Catalysed by acetyl-CoA acyltransferase 2: Acaa2; acetyl-CoA acyltransferase: Hadhb.
26) 3-Oxopalmitoyl-CoA <=> (S)-3-Hydroxyhexadecanoyl-CoA. (S)-3-Hydroxyhexadecanoyl-CoA + NAD+ <=> 3-Oxopalmitoyl-CoA + NADH + H+ (R04737, EC 1.1.1.211, 1.1.1.35). Catalysed by 3-hydroxyacyl-CoA dehydrogenase: Hadh; enoyl-CoA hydratase / long-chain 3-hydroxyacyl-CoA dehydrogenase: Hadha.
27) (S)-3-Hydroxyhexadecanoyl-CoA <=> trans-Hexadec-2-enoyl-CoA. (S)-3-Hydroxyhexadecanoyl-CoA <=> trans-Hexadec-2-enoyl-CoA + H2O (R04738, EC 4.2.1.17). Catalysed by enoyl-CoA hydratase: Echs1; enoyl-CoA hydratase / long-chain 3-hydroxyacyl-CoA dehydrogenase: Hadha.
28) trans-Hexadec-2-enoyl-CoA => Palmitoyl-CoA. Palmitoyl-CoA + NADP+ <=> trans-Hexadec-2-enoyl-CoA + NADPH + H+ (R01278, EC 1.3.1.38). Catalysed by mitochondrial enoyl-[acyl-carrier protein] reductase / trans-2-enoyl-CoA reductase: Mecr.

[Further reactions]
* Palmitoyl-CoA => Hexadecanoic acid. Palmitoyl-CoA + H2O <=> CoA + Hexadecanoic acid (R01274, EC 3.1.2.2, 3.1.2.22). Catalysed by acyl-coenzyme A thioesterase 1/2/4: 122118635, 122118703, 122118801; palmitoyl-protein thioesterase: Ppt2 (122111054), Ppt1 (122112006); acyl-coenzyme A thioesterase 7: Acot7 (122102215).
* Malonyl-CoA + Very-long-chain acyl-CoA => Very-long-chain 3-oxoacyl-CoA. Very-long-chain acyl-CoA + Malonyl-CoA <=> Very-long-chain 3-oxoacyl-CoA + CO2 + CoA (R10825, EC 2.3.1.199). Catalysed by elongation of very long chain fatty acids protein 6: Elovl6 (122127219); elongation of very long chain fatty acids protein 2: Elovl2 (122107010); elongation of very long chain fatty acids protein 5: Elovl5 (122101564); elongation of very long chain fatty acids protein 1: Elovl1 (122106217); elongation of very long chain fatty acids protein 3: Elovl3 (122116028); elongation of very long chain fatty acids protein 4: Elovl4 (122100757); elongation of very long chain fatty acids protein 7: Elovl7 (122117198).
* Very-long-chain 3-oxoacyl-CoA => Very-long-chain (3R)-3-hydroxyacyl-CoA. Very-long-chain (3R)-3-hydroxyacyl-CoA + NADP+ <=> Very-long-chain 3-oxoacyl-CoA + NADPH + H+ (R10826, EC 1.1.1.330). Catalysed by 17beta-estradiol 17-dehydrogenase / very-long-chain 3-oxoacyl-CoA reductase: Hsd17b12 (122100741).
* Very-long-chain (3R)-3-hydroxyacyl-CoA => Very-long-chain trans-2,3-dehydroacyl-CoA. Very-long-chain (3R)-3-hydroxyacyl-CoA <=> Very-long-chain trans-2,3-dehydroacyl-CoA + H2O (R10827, EC 4.2.1.134). Catalysed by very-long-chain (3R)-3-hydroxyacyl-CoA dehydratase: Hacd2 (122097313), Hacd1 (122113176), Hacd3 (122114496), Hacd4 (122118939).
* Very-long-chain trans-2,3-dehydroacyl-CoA => Long-chain acyl-CoA. Very-long-chain acyl-CoA + NADP+ <=> Very-long-chain trans-2,3-dehydroacyl-CoA + NADPH + H+ (R10828, EC 1.3.1.93). Catalysed by very-long-chain enoyl-CoA reductase: Tecr (122119692).
* Long-chain acyl-CoA => Long-chain fatty acid. Long-chain acyl-CoA + H2O <=> Long-chain fatty acid + CoA (R09450, EC 3.1.2.2). Catalysed by acyl-coenzyme A thioesterase 1/2/4: 122118635, 122118703, 122118801; acyl-coenzyme A thioesterase THEM4: Them4 (122109437); acyl-coenzyme A thioesterase 7: Acot7; acyl-coenzyme A thioesterase THEM5: Them5 (122109650); acyl-coenzyme A thioesterase MBLAC2: Mblac2 (122117340).

This pathway is Fatty acid elongation - Dipodomys spectabilis (banner-tailed kangaroo rat).
KEGG pathway dsp00062
Class: Metabolism > Lipid metabolism

[Modules complete in this genome]
* Fatty acid elongation in endoplasmic reticulum (M00415)
* Fatty acid elongation in mitochondria (M00085)
